A KEGG organism pathway
Organism: Aphanizomenon flos-aquae (Prokaryotes > Bacteria > Cyanobacteriota > Aphanizomenon)
Genes are placed on KEGG's reference pathway by orthology. The organism may not use every step.
Only part of this genome's gene assignments is listed here.

Reactions
- L-Asparagine => L-Aspartate. L-Asparagine + H2O <=> L-Aspartate + Ammonia (R00485, EC 3.5.1.1). Catalysed by L-asparaginase: HEQ12_16350; L-asparaginase / beta-aspartyl-peptidase: HEQ12_13055.
- Glycine <=> L-Serine. 5,10-Methylenetetrahydrofolate + Glycine + H2O <=> Tetrahydrofolate + L-Serine (R00945, EC 2.1.2.1). Catalysed by glycine hydroxymethyltransferase: HEQ12_13345.

The pathway described above: Cyanoamino acid metabolism - Aphanizomenon flos-aquae
KEGG pathway aflo00460
Class: Metabolism > Metabolism of other amino acids
